Pyrimidine synthesis in Slackia faecicanis DSM 17537
Subsystem of AGORA2 Slackia faecicanis DSM 17537, a genome-scale metabolic model of Slackia faecicanis DSM 17537, version 2.01. It holds 9 reactions and 10 genes.

- L-aspartate + Carbamoyl phosphate => N-Carbamoyl-L-aspartate + H+ + phosphate in the cytosol. aspartate carbamoyltransferase (EC 2.1.3.2), encoded by Slackia_faecicanis_DSM_17537__.RAST.CDS.83.
- (S)-dihydroorotate + H2O <=> N-Carbamoyl-L-aspartate + H+ in the cytosol. Dihydroorotase (EC 3.5.2.3), encoded by Slackia_faecicanis_DSM_17537__.RAST.CDS.84.
- ATP + L-glutamine + H2O + UTP => ADP + CTP + L-glutamate + 2 H+ + phosphate in the cytosol. CTP Synthase (Glutamine) (EC 6.3.4.2), no gene assigned.
- (S)-dihydroorotate + Ubiquinone-8 => Orotate + Ubiquinol-8 in the cytosol. dihydoorotic acid dehydrogenase (quinone8) (EC 1.3.5.2), encoded by Slackia_faecicanis_DSM_17537__.RAST.CDS.85 and Slackia_faecicanis_DSM_17537__.RAST.CDS.86.
- Orotate + 5-Phospho-alpha-D-ribose 1-diphosphate => Orotidine 5-phosphate + Diphosphate in the cytosol. Orotidine-5-phosphate pyrophosphate phosphoribosyltransferase (EC 2.4.2.10), encoded by Slackia_faecicanis_DSM_17537__.RAST.CDS.267.
- H+ + Orotidine 5-phosphate => CO2 + UMP in the cytosol. Orotidine-5-Phosphate Decarboxylase (EC 4.1.1.23), encoded by Slackia_faecicanis_DSM_17537__.RAST.CDS.87.
- (S)-dihydroorotate + Menaquinone 8 => Menaquinol 8 + Orotate in the cytosol. dihydroorotic acid (menaquinone-8) (EC 1.3.5.2), encoded by Slackia_faecicanis_DSM_17537__.RAST.CDS.86 and Slackia_faecicanis_DSM_17537__.RAST.CDS.85.
- GTP + Thymidine => dTMP + GDP + H+ in the cytosol. thymidine kinase GTPThymidine (EC 2.7.1.21), no gene assigned.
- alpha-D-Ribose 5-phosphate + uracil <=> H2O + Pseudouridine 5-phosphate in the cytosol. yUMP synthetase (EC 4.2.1.70), encoded by (Slackia_faecicanis_DSM_17537__.RAST.CDS.822 and Slackia_faecicanis_DSM_17537__.RAST.CDS.51) or (unknown gene and Slackia_faecicanis_DSM_17537__.RAST.CDS.295 and unknown gene and Slackia_faecicanis_DSM_17537__.RAST.CDS.439 and unknown genes.